Putative Transporters in Acinetobacter bouvetii DSM 14964 CIP 107468
Subsystem of EMBL GEMs Acinetobacter bouvetii DSM 14964 CIP 107468, a genome-scale metabolic model of Acinetobacter bouvetii DSM 14964 CIP 107468. It holds 3 reactions and 2 genes.
The model file names no subsystems; reactions are grouped by the subsystem or pathway that their identifiers have in BiGG, VMH, KEGG or MetaCyc, so a group may be only a fragment of its pathway.

1. 3-hydroxycinnamic acid transport via proton symport, reversible (HCINNMt2r)
   3-hydroxycinnamic acid [extracellular space] + H+ [extracellular space] <=> 3-hydroxycinnamic acid [cytosol] + H+ [cytosol]
   Genes: WP_005010378.1

2. 3-(3-hydroxyphenyl)propionate transport via proton symport, reversible (HPPPNt2r)
   3-(3-hydroxy-phenyl)propionate [extracellular space] + H+ [extracellular space] <=> 3-(3-hydroxy-phenyl)propionate [cytosol] + H+ [cytosol]
   Genes: WP_005010378.1

3. 3-phenylpropionate transport via proton symport, reversible (PPPNt2r)
   H+ [extracellular space] + Phenylpropanoate [extracellular space] <=> H+ [cytosol] + Phenylpropanoate [cytosol]
   Genes: WP_005010088.1

Genes: WP_005010378.1, WP_005010088.1